Organism: Modestobacter italicus. Proteins placed by automatic annotation (unreviewed entries).

Sub-pathway: pyridoxine 5'-phosphate from D-erythrose 4-phosphate
Step 3 of 5: phosphoserine transaminase (EC 2.6.1.52). Genes: serC (MODMU_0878, I4ESG5)
  O-phospho-L-serine + 2-oxoglutarate = 3-phosphooxypyruvate + L-glutamate [RHEA:14329]
  4-(phosphooxy)-L-threonine + 2-oxoglutarate = (R)-3-hydroxy-2-oxo-4-phosphooxybutanoate + L-glutamate [RHEA:16573]

Pathway: pyridoxine 5'-phosphate biosynthesis (cofactor biosynthesis) in Modestobacter italicus.
